AGORA2 Acinetobacter johnsonii ANC 3681: Zeatin biosynthesis
Organism: Acinetobacter johnsonii ANC 3681
3 reactions and 3 genes.

1. 2-Isopentenyl-diphosphate:ATP delta2-isopentenyltransferase
   ATP + Dimethylallyl diphosphate + H+ ⇌ Isopentenyladenosine-5-triphosphate + Diphosphate  (cytosol)
   Genes: folP [WP_004982698.1] or folP [F946_RS12165]

2. O-Acetyl-L-serine acetate-lyase (adding N6-substituted adenine)
   O-Acetyl-L-serine + trans-Zeatin ⇌ Acetate + H+ + Lupinate  (cytosol)
   Genes: F946_RS05480 [WP_004693350.1] or F946_RS05035 [WP_004979815.1]

3. 2-Isopentenyl-diphosphate:ADP delta2-isopentenyltransferase
   ADP + Dimethylallyl diphosphate + H+ ⇌ Isopnetenyladenosine-5-diphosphate + Diphosphate  (cytosol)
   Genes: folP [F946_RS12165] or folP [WP_004982698.1]

Genes: folP, F946_RS05480, F946_RS05035